2-deoxy-D-ribose 1-phosphate degradation in Granulicella tundricola MP5ACTX9

Class: Carbohydrate degradation. Proteins placed by automatic annotation (unreviewed entries).

Sub-pathway: D-glyceraldehyde 3-phosphate and acetaldehyde from 2-deoxy-alpha-D-ribose 1-phosphate
Step 2 of 2: deoxyribose-phosphate aldolase (EC 4.1.2.4). Genes: deoC (AciX9_1812, E8WZH2)
  2-deoxy-D-ribose 5-phosphate = D-glyceraldehyde 3-phosphate + acetaldehyde [RHEA:12821]
